A KEGG organism pathway
Organism: Cupriavidus taiwanensis (Prokaryotes > Bacteria > Betaproteobacteria > Cupriavidus)
Projected from a reference pathway through KEGG orthologs, so not all of it need apply to this organism.

Reaction sequence 1:
(1) Chorismate <=> 4-Hydroxybenzoate. 4-Hydroxybenzoate + Pyruvate <=> Chorismate (R01302, EC 4.1.3.40). Catalysed by chorismate lyase: RALTA_A2640.
(2) 4-Hydroxybenzoate + all-trans-Polyprenyl diphosphate => 4-Hydroxy-3-polyprenylbenzoate. all-trans-Polyprenyl diphosphate + 4-Hydroxybenzoate <=> 4-Hydroxy-3-polyprenylbenzoate + Diphosphate (R05000, EC 2.5.1.39). Catalysed by 4-hydroxybenzoate polyprenyltransferase: ubiA (RALTA_A2582).
(3) 4-Hydroxy-3-polyprenylbenzoate => 2-Polyprenylphenol. 2-Polyprenylphenol + CO2 <=> 4-Hydroxy-3-polyprenylbenzoate (R04985, EC 4.1.1.98). Catalysed by 4-hydroxy-3-polyprenylbenzoate decarboxylase: ubiD (RALTA_A2343); flavin prenyltransferase: ubiX2 (RALTA_A2799).
(4) 2-Polyprenylphenol => 2-Polyprenyl-6-hydroxyphenol. 2-Polyprenylphenol + Prephenate + Acceptor <=> 2-Polyprenyl-6-hydroxyphenol + Phenylpyruvate + CO2 + Reduced acceptor (R13439, EC 1.97.1.15). Catalysed by 2-(all-trans-polyprenyl)phenol 6-hydroxylase (prephenate) UbiU: RALTA_B2094; 2-(all-trans-polyprenyl)phenol 6-hydroxylase (prephenate) UbiV: RALTA_B2093.
(5) 2-Polyprenyl-6-hydroxyphenol => 2-Polyprenyl-6-methoxyphenol. 2-Polyprenyl-6-hydroxyphenol + S-Adenosyl-L-methionine <=> 2-Polyprenyl-6-methoxyphenol + S-Adenosyl-L-homocysteine (R08769, EC 2.1.1.222). Catalysed by 2-polyprenyl-6-hydroxyphenyl methylase / 3-demethylubiquinone-9 3-methyltransferase: ubiG (RALTA_A0768).
(6) 2-Polyprenyl-6-methoxyphenol => 2-Methoxy-6-all-trans-polyprenyl-1,4-benzoquinol. 2-Polyprenyl-6-methoxyphenol + Prephenate + Acceptor <=> 2-Methoxy-6-all-trans-polyprenyl-1,4-benzoquinol + Phenylpyruvate + CO2 + Reduced acceptor (R13440, EC 1.97.1.15). Catalysed by 2-(all-trans-polyprenyl)phenol 6-hydroxylase (prephenate) UbiU: RALTA_B2094; 2-(all-trans-polyprenyl)phenol 6-hydroxylase (prephenate) UbiV: RALTA_B2093.
(7) 2-Methoxy-6-all-trans-polyprenyl-1,4-benzoquinol => 5-Methoxy-2-methyl-3-(all-trans-polyprenyl)benzene-1,4-diol. S-Adenosyl-L-methionine + 2-Methoxy-6-all-trans-polyprenyl-1,4-benzoquinol <=> S-Adenosyl-L-homocysteine + 5-Methoxy-2-methyl-3-(all-trans-polyprenyl)benzene-1,4-diol (R09737, EC 2.1.1.201). Catalysed by demethylmenaquinone methyltransferase / 2-methoxy-6-polyprenyl-1,4-benzoquinol methylase: ubiE (RALTA_A0387).
(8) 5-Methoxy-2-methyl-3-(all-trans-polyprenyl)benzene-1,4-diol => 3-Demethylubiquinol. 5-Methoxy-2-methyl-3-(all-trans-polyprenyl)benzene-1,4-diol + Prephenate + Acceptor <=> 3-Demethylubiquinol + Phenylpyruvate + CO2 + Reduced acceptor (R13441, EC 1.97.1.15). Catalysed by 2-(all-trans-polyprenyl)phenol 6-hydroxylase (prephenate) UbiU: RALTA_B2094; 2-(all-trans-polyprenyl)phenol 6-hydroxylase (prephenate) UbiV: RALTA_B2093.
(9) 3-Demethylubiquinol => Ubiquinol. S-Adenosyl-L-methionine + 3-Demethylubiquinol <=> S-Adenosyl-L-homocysteine + Ubiquinol (R12657, EC 2.1.1.64). Catalysed by 2-polyprenyl-6-hydroxyphenyl methylase / 3-demethylubiquinone-9 3-methyltransferase: ubiG.

Reaction sequence 2 (genes listed for only part of it):
(1) Chorismate <=> 4-Hydroxybenzoate. Reaction R01302 (RALTA_A2640), as in step 1 of reaction sequence 1.
(2) 4-Hydroxybenzoate + all-trans-Polyprenyl diphosphate => 4-Hydroxy-3-polyprenylbenzoate. Reaction R05000 (ubiA), as in step 2 of reaction sequence 1.
(3) 4-Hydroxy-3-polyprenylbenzoate => 2-Polyprenylphenol. Reaction R04985 (ubiD, ubiX2), as in step 3 of reaction sequence 1.
(4) 2-Polyprenylphenol => 2-Polyprenyl-6-hydroxyphenol. Reaction R08768. No gene is listed for this step.
(5) 2-Polyprenyl-6-hydroxyphenol => 2-Polyprenyl-6-methoxyphenol. Reaction R08769 (ubiG), as in step 5 of reaction sequence 1.
(6) 2-Polyprenyl-6-methoxyphenol => 2-Methoxy-6-all-trans-polyprenyl-1,4-benzoquinol. 2-Polyprenyl-6-methoxyphenol + Oxygen <=> 2-Methoxy-6-all-trans-polyprenyl-1,4-benzoquinol + H2O (R12658, EC 1.14.13.-). Catalysed by 2-octaprenyl-6-methoxyphenol hydroxylase: ubiH (RALTA_A0460).
(7) 2-Methoxy-6-all-trans-polyprenyl-1,4-benzoquinol => 5-Methoxy-2-methyl-3-(all-trans-polyprenyl)benzene-1,4-diol. Reaction R09737 (ubiE), as in step 7 of reaction sequence 1.
(8) 5-Methoxy-2-methyl-3-(all-trans-polyprenyl)benzene-1,4-diol => 3-Demethylubiquinol. 5-Methoxy-2-methyl-3-(all-trans-polyprenyl)benzene-1,4-diol + Reduced acceptor + Oxygen <=> 3-Demethylubiquinol + Acceptor + H2O (R12067, EC 1.14.99.60). Catalysed by 3-demethoxyubiquinol 3-hydroxylase: RALTA_A2739.
(9) 3-Demethylubiquinol => Ubiquinol. Reaction R12657 (ubiG), as in step 9 of reaction sequence 1.

Further reactions:
- Demethylmenaquinol => Menaquinol. Demethylmenaquinol + S-Adenosyl-L-methionine <=> Menaquinol + S-Adenosyl-L-homocysteine (R09736, EC 2.1.1.163). Catalysed by demethylmenaquinone methyltransferase / 2-methoxy-6-polyprenyl-1,4-benzoquinol methylase: ubiE.
- Phylloquinone => Phylloquinol. Phylloquinone + NADH + H+ <=> Phylloquinol + NAD+ (R03816, EC 1.6.5.2). Catalysed by NAD(P)H dehydrogenase (quinone): RALTA_A1221, RALTA_B1817.
- Links 2-Polyprenyl-3-methyl-6-methoxy-1,4-benzoquinone and 2-Polyprenyl-3-methyl-5-hydroxy-6-methoxy-1,4-benzoquinone. 2-Polyprenyl-3-methyl-6-methoxy-1,4-benzoquinone + Reduced acceptor + Oxygen <=> 2-Polyprenyl-3-methyl-5-hydroxy-6-methoxy-1,4-benzoquinone + Acceptor + H2O (R08775, EC 1.14.13.-). Catalysed by 3-demethoxyubiquinol 3-hydroxylase: RALTA_A2739.
- Menaquinone => Menaquinol. Menaquinone + H+ + NADH <=> Menaquinol + NAD+ (R02964, EC 1.6.5.2). Catalysed by NAD(P)H dehydrogenase (quinone): RALTA_A1221, RALTA_B1817.
- 3-(4-Hydroxyphenyl)pyruvate => Homogentisate. 3-(4-Hydroxyphenyl)pyruvate + Oxygen <=> Homogentisate + CO2 (R02521, EC 1.13.11.27). Catalysed by 4-hydroxyphenylpyruvate dioxygenase: RALTA_B0905.
- 4-Hydroxybenzoyl-CoA => 4-Hydroxybenzoate. 4-Hydroxybenzoyl-CoA + H2O <=> 4-Hydroxybenzoate + CoA (R01301, EC 3.1.2.23). Catalysed by 4-hydroxybenzoyl-CoA thioesterase: RALTA_A1987, RALTA_B0114.
- 2-Polyprenyl-6-methoxyphenol + Oxygen <=> 2-Polyprenyl-6-methoxy-1,4-benzoquinone + H2O (R08773, EC 1.14.13.-). Catalysed by 2-octaprenyl-6-methoxyphenol hydroxylase: ubiH.
- 2-Polyprenyl-6-methoxy-1,4-benzoquinone + S-Adenosyl-L-methionine <=> 2-Polyprenyl-3-methyl-6-methoxy-1,4-benzoquinone + S-Adenosyl-L-homocysteine (R08774). Catalysed by demethylmenaquinone methyltransferase / 2-methoxy-6-polyprenyl-1,4-benzoquinol methylase: ubiE.

This pathway is Ubiquinone and other terpenoid-quinone biosynthesis - Cupriavidus taiwanensis.
KEGG pathway cti00130
Class: Metabolism > Metabolism of cofactors and vitamins

Ubiquinone (UQ), also called coenzyme Q, and plastoquinone (PQ) are electron carriers in oxidative phosphorylation and photosynthesis, respectively. The quinoid nucleus of ubiquinone is derived from the shikimate pathway; 4-hydroxybenzoate is directly formed from chorismate in bacteria, while it can be formed from either chorismate or tyrosine in yeast. The following biosynthesis of terpenoid moiety involves reactions of prenylation, decarboxylation, and three hydroxylations alternating with three methylations. The order of these reactions are somewhat different between bacteria and yeast. Phylloquinone (vitamin K1), menaquinone (vitamin K2), and tocopherol (vitamin E) are fat-soluble vitamins. Phylloquinone is a compound present in all photosynthetic plants serving as a cofactor for photosystem I-mediated electron transport. Menaquinone is an obligatory component of the electron-transfer pathway in bacteria.

Modules complete in this genome:
- Ubiquinone biosynthesis, O2-independent, prokaryotes, chorismate (+ polyprenyl-PP) => ubiquinol (M00989)
